Organism: Vagococcus martis. Proteins placed by automatic annotation (unreviewed entries).

Sub-pathway: UDP-N-acetyl-alpha-D-glucosamine from N-acetyl-alpha-D-glucosamine 1-phosphate
Step 1 of 1: UDP-N-acetylglucosamine diphosphorylase (EC 2.7.7.23); glucosamine-1-phosphate N-acetyltransferase (EC 2.3.1.157). Genes: glmU (BW731_03935, A0A1V4DFU5)
  N-acetyl-alpha-D-glucosamine 1-phosphate + UTP + H(+) = UDP-N-acetyl-alpha-D-glucosamine + diphosphate [RHEA:13509]
  alpha-D-glucosamine 1-phosphate + acetyl-CoA = N-acetyl-alpha-D-glucosamine 1-phosphate + CoA + H(+) [RHEA:13725]

Pathway: UDP-N-acetyl-alpha-D-glucosamine biosynthesis (nucleotide-sugar biosynthesis) in Vagococcus martis.
